Cell wall organisation > pectin > rhamnogalacturonan II > biosynthesis > 1,3-alpha-D-xylosyltransferase
Chenopodium quinoa, MapMan bin assignment (PLAZA 5.0)

Identifier: 21.3.3.1.1
Parent bin: Cell wall organisation > pectin > rhamnogalacturonan II > biosynthesis

Genes assigned to this bin (2):
- AUR62022632
- LOC110714129 (UDP-D-xylose:L-fucose alpha-1,3-D-xylosyltransferase MGP4-like)
